D-erythroascorbate biosynthesis in Stachybotrys chartarum IBT 7711

Class: Cofactor biosynthesis. Proteins placed by automatic annotation (unreviewed entries).

Sub-pathway: dehydro-D-arabinono-1,4-lactone from D-arabinose
Step 2 of 2: D-arabinono-1,4-lactone oxidase (EC 1.1.3.37). Genes: S7711_08778 (A0A084AIW1), S7711_09421 (A0A084AL77)
  D-arabinono-1,4-lactone + O2 = dehydro-D-arabinono-1,4-lactone + H2O2 + H(+) [RHEA:23756]
